Pentose and glucuronate interconversions in Mucilaginibacter paludis DSM 18603
Subsystem of EMBL GEMs Mucilaginibacter paludis DSM 18603, a genome-scale metabolic model of Mucilaginibacter paludis DSM 18603. It holds 3 reactions and 2 genes.
The model file names no subsystems; reactions are grouped by the subsystem or pathway that their identifiers have in BiGG, VMH, KEGG or MetaCyc, so a group may be only a fragment of its pathway.

1. Alpha-N-arabinofuranosidase (ABFA)
   2 H2O + Alpha-L-Arabinan (3 subunits) => 3 L-Arabinose  (extracellular space)
   Genes: WP_008503765.1

2. Ribitol transport in via proton symporter (Rbtt2)
   H+ [extracellular space] + Ribitol [extracellular space] => H+ [cytosol] + Ribitol [cytosol]

3. Ribitol dehydrogenase (RBTDG), EC 1.1.1.56
   NAD+ + Ribitol <=> H+ + NADH + D-Ribulose  (cytosol)
   Genes: WP_008504987.1

Genes: WP_008503765.1, WP_008504987.1